MapMan bin: Multi-process regulation > RAM (Regulation of Ace2 and Morphogenesis) signalling > scaffold component (FRY)
Species: Elaeis guineensis
Database: MapMan bin assignment (PLAZA 5.0)
Identifier: 27.12.5
Parent bin: Multi-process regulation > RAM (Regulation of Ace2 and Morphogenesis) signalling

Genes assigned to this bin (1):
- p5.00_sc00357_p0001
